Thymidylate biosynthesis in Polymorphobacter megasporae PAMC 29362

Genome GCF_018982885.2 (Alphaproteobacteria); 4 of 7 orthologous groups present.

- Dcd, dCTP deaminase (COG0717; EC 3.5.4.13): KTC28_RS04320 (WP_216710312.1, 226 aa), KTC28_RS08245 (WP_216708457.1, 184 aa)
  dCTP + H2O + H(+) = dUTP + NH4(+)
- Dut, dUTP pyrophosphatase (dUTPase) (COG0756; EC 3.6.1.23): KTC28_RS07925 (WP_216708403.1, 151 aa)
  dUTP + H2O = dUMP + diphosphate + H(+)
- ThyA, Thymidylate synthase (COG0207; EC 2.1.1.45): KTC28_RS00795 (WP_216708910.1, 308 aa)
  dUMP + (6R)-5,10-methylene-5,6,7,8-tetrahydrofolate = 7,8-dihydrofolate + dTMP
- Tmk, Thymidylate kinase (COG0125; EC 2.7.4.9): KTC28_RS13825 (WP_216707719.1, 206 aa)
  dTMP + ATP = dTDP + ADP
Not found in this genome: NrdD (COG1328), Dut2 (COG4508), ThyX (COG1351)
